MapMan bin: RNA biosynthesis > RNA polymerase II-dependent transcription > transcription co-activation > TAF module shared with SAGA/TFIId complexes > component TAF6
Species: Zea mays
Database: MapMan bin assignment (MapMan store resource 537)
Identifier: 15.3.4.1.2
Parent bin: RNA biosynthesis > RNA polymerase II-dependent transcription > transcription co-activation > TAF module shared with SAGA/TFIId complexes

Genes assigned to this bin (1):
- LOC100217288 (uncharacterized LOC100217288)
